Organism: Simplicispira suum SC1-8, genome GCF_003008595.1 (Betaproteobacteria); 3 of 5 orthologous groups of one pathway present.

- XapA, Purine nucleoside phosphorylase (COG0005; EC 2.4.2.1): C6571_RS16640 (WP_106447678.1, 288 aa)
  (1) a purine D-ribonucleoside + phosphate = a purine nucleobase + alpha-D-ribose 1-phosphate. (2) a purine 2'-deoxy-D-ribonucleoside + phosphate = a purine nucleobase + 2-deoxy-alpha-D-ribose 1-phosphate
- Apt, Adenine/guanine phosphoribosyltransferases (COG0503; EC 2.4.2.7): C6571_RS07565 (WP_106446141.1, 184 aa)
  AMP + diphosphate = 5-phospho-alpha-D-ribose 1-diphosphate + adenine
- Hpt1, Hypoxanthine phosphoribosyltransferase (COG2236; EC  2.4.2.8;EC 2.4.2.22): C6571_RS13990 (WP_106447231.1, 174 aa)
  IMP + diphosphate = hypoxanthine + 5-phospho-alpha-D-ribose 1-diphosphate; XMP + diphosphate = xanthine + 5-phospho-alpha-D-ribose 1-diphosphate
Not found in this genome: DeoD (COG0813), HptA (COG0634)

Pathway or system: Purine salvage.
